Organism: Secale cereale
Source: MapMan bin assignment (PLAZA 5.0)

Enzyme MurE (2):
GWHGASIY002729 GWHGASIY002725

D-alanine:D-alanine ligase (3):
GWHGASIY006032, GWHGASIY006199, GWHGASIY006321

MapMan bin: Cell cycle organisation > organelle division > plastid division > peptidoglycan system > UDP-N-acetylmuramic acid pentapeptide formation
Identifier: 13.6.1.8.2
Parent bin: Cell cycle organisation > organelle division > plastid division > peptidoglycan system
Child terms with annotated genes: Cell cycle organisation > organelle division > plastid division > peptidoglycan system > UDP-N-acetylmuramic acid pentapeptide formation > enzyme MurE (2); Cell cycle organisation > organelle division > plastid division > peptidoglycan system > UDP-N-acetylmuramic acid pentapeptide formation > D-alanine:D-alanine ligase (DDL) (3)
